Organism: Cellulomonas soli. Proteins placed by automatic annotation (unreviewed entries).

Sub-pathway: glycine from L-serine
Step 1 of 1: glycine hydroxymethyltransferase (EC 2.1.2.1). Genes: glyA (CSO01_03060, A0A512P8R0)
  (6R)-5,10-methylene-5,6,7,8-tetrahydrofolate + glycine + H2O = (6S)-5,6,7,8-tetrahydrofolate + L-serine [RHEA:15481]

Pathway: glycine biosynthesis (amino-acid biosynthesis) in Cellulomonas soli.
